Organism: Sphingomonas lenta. Proteins placed by automatic annotation (unreviewed entries).

Sub-pathway: (S)-dihydroorotate from bicarbonate
Step 1 of 3: carbamoyl-phosphate synthase (glutamine-hydrolyzing) (EC 6.3.5.5); glutaminase (EC 3.5.1.2). Genes: carA (CKY28_01040, A0A2A2SK15)
  hydrogencarbonate + L-glutamine + 2 ATP + H2O = carbamoyl phosphate + L-glutamate + 2 ADP + phosphate + 2 H(+) [RHEA:18633]
  L-glutamine + H2O = L-glutamate + NH4(+) [RHEA:15889]
Step 1 of 3: carbamoyl-phosphate synthase (glutamine-hydrolyzing) (EC 6.3.5.5); carbamoyl-phosphate synthase (ammonia) (EC 6.3.4.16). Genes: carB (CKY28_01045, A0A2A2SJF7)
  hydrogencarbonate + L-glutamine + 2 ATP + H2O = carbamoyl phosphate + L-glutamate + 2 ADP + phosphate + 2 H(+) [RHEA:18633]
  hydrogencarbonate + NH4(+) + 2 ATP = carbamoyl phosphate + 2 ADP + phosphate + 2 H(+) [RHEA:18029]
Step 2 of 3: aspartate carbamoyltransferase (EC 2.1.3.2). Genes: pyrB (CKY28_16345, A0A2A2SBR0)
  carbamoyl phosphate + L-aspartate = N-carbamoyl-L-aspartate + phosphate + H(+) [RHEA:20013]
Step 3 of 3: dihydroorotase (EC 3.5.2.3). Genes: pyrC (CKY28_13230, A0A2A2SCN7)
  (S)-dihydroorotate + H2O = N-carbamoyl-L-aspartate + H(+) [RHEA:24296]

Sub-pathway: orotate from (S)-dihydroorotate (quinone route)
Step 1 of 1: dihydroorotate dehydrogenase (quinone) (EC 1.3.5.2). Genes: pyrD (CKY28_09190, A0A2A2SGA7)
  (S)-dihydroorotate + a quinone = orotate + a quinol [RHEA:30187]

Sub-pathway: UMP from orotate
Step 1 of 2: orotate phosphoribosyltransferase (EC 2.4.2.10). Genes: pyrE (CKY28_12575, A0A2A2SCG2)
  orotidine 5'-phosphate + diphosphate = orotate + 5-phospho-alpha-D-ribose 1-diphosphate [RHEA:10380]
Step 2 of 2: orotidine-5'-phosphate decarboxylase (EC 4.1.1.23). Genes: pyrF (CKY28_03865, A0A2A2SGY8)
  orotidine 5'-phosphate + H(+) = UMP + CO2 [RHEA:11596]

Pathway: UMP biosynthesis via de novo pathway (pyrimidine metabolism) in Sphingomonas lenta.
